Exchange/demand reaction in Brachyspira aalborgi PC4226IV
Subsystem of AGORA2 Brachyspira aalborgi PC4226IV, a genome-scale metabolic model of Brachyspira aalborgi PC4226IV, version 2.01. It holds 122 reactions and 105 genes.

- ATP + H2O -> ADP + H+ + phosphate in the cytosol. Demand for ATP, Cytosolic, no gene assigned.
- -> DNA replication in the cytosol. DNA replication, encoded by unknown genes and Brachyspira_aalborgi_PC4226IV__.RAST.CDS.2630 and Brachyspira_aalborgi_PC4226IV__.RAST.CDS.1122 and Brachyspira_aalborgi_PC4226IV__.RAST.CDS.2018 and Brachyspira_aalborgi_PC4226IV__.RAST.CDS.861 and unknown gene and Brachyspira_aalborgi_PC4226IV__.RAST.CDS.817 and Brachyspira_aalborgi_PC4226IV__.RAST.CDS.1042 and Brachyspira_aalborgi_PC4226IV__.RAST.CDS.840 and Brachyspira_aalborgi_PC4226IV__.RAST.CDS.787 and unknown genes and Brachyspira_aalborgi_PC4226IV__.RAST.CDS.1668 and (Brachyspira_aalborgi_PC4226IV__.RAST.CDS.1128 or Brachyspira_aalborgi_PC4226IV__.RAST.CDS.1210) and Brachyspira_aalborgi_PC4226IV__.RAST.CDS.1529 and Brachyspira_aalborgi_PC4226IV__.RAST.CDS.2635 and Brachyspira_aalborgi_PC4226IV__.RAST.CDS.1285 and (Brachyspira_aalborgi_PC4226IV__.RAST.CDS.1079 or Brachyspira_aalborgi_PC4226IV__.RAST.CDS.658) and Brachyspira_aalborgi_PC4226IV__.RAST.CDS.642 and (Brachyspira_aalborgi_PC4226IV__.RAST.CDS.2138 or Brachyspira_aalborgi_PC4226IV__.RAST.CDS.681).
- -> Protein biosynthesis in the cytosol. Protein biosynthesis, encoded by Brachyspira_aalborgi_PC4226IV__.RAST.CDS.2044 and Brachyspira_aalborgi_PC4226IV__.RAST.CDS.1490 and Brachyspira_aalborgi_PC4226IV__.RAST.CDS.2030 and Brachyspira_aalborgi_PC4226IV__.RAST.CDS.1672 and Brachyspira_aalborgi_PC4226IV__.RAST.CDS.1816 and Brachyspira_aalborgi_PC4226IV__.RAST.CDS.1335 and Brachyspira_aalborgi_PC4226IV__.RAST.CDS.371 and Brachyspira_aalborgi_PC4226IV__.RAST.CDS.2188 and Brachyspira_aalborgi_PC4226IV__.RAST.CDS.2058 and Brachyspira_aalborgi_PC4226IV__.RAST.CDS.2042 and unknown gene and Brachyspira_aalborgi_PC4226IV__.RAST.CDS.2046 and Brachyspira_aalborgi_PC4226IV__.RAST.CDS.2041 and Brachyspira_aalborgi_PC4226IV__.RAST.CDS.2503 and Brachyspira_aalborgi_PC4226IV__.RAST.CDS.445 and Brachyspira_aalborgi_PC4226IV__.RAST.CDS.1351 and Brachyspira_aalborgi_PC4226IV__.RAST.CDS.1486 and Brachyspira_aalborgi_PC4226IV__.RAST.CDS.200 and Brachyspira_aalborgi_PC4226IV__.RAST.CDS.2039 and Brachyspira_aalborgi_PC4226IV__.RAST.CDS.2012 and Brachyspira_aalborgi_PC4226IV__.RAST.CDS.167 and Brachyspira_aalborgi_PC4226IV__.RAST.CDS.2049 and Brachyspira_aalborgi_PC4226IV__.RAST.CDS.2026 and Brachyspira_aalborgi_PC4226IV__.RAST.CDS.690 and Brachyspira_aalborgi_PC4226IV__.RAST.CDS.126 and Brachyspira_aalborgi_PC4226IV__.RAST.CDS.1120 and Brachyspira_aalborgi_PC4226IV__.RAST.CDS.1336 and Brachyspira_aalborgi_PC4226IV__.RAST.CDS.2033 and Brachyspira_aalborgi_PC4226IV__.RAST.CDS.2031 and Brachyspira_aalborgi_PC4226IV__.RAST.CDS.1043 and Brachyspira_aalborgi_PC4226IV__.RAST.CDS.2038 and Brachyspira_aalborgi_PC4226IV__.RAST.CDS.2047 and Brachyspira_aalborgi_PC4226IV__.RAST.CDS.2048 and Brachyspira_aalborgi_PC4226IV__.RAST.CDS.625 and Brachyspira_aalborgi_PC4226IV__.RAST.CDS.1484 and Brachyspira_aalborgi_PC4226IV__.RAST.CDS.2054 and Brachyspira_aalborgi_PC4226IV__.RAST.CDS.1221 and Brachyspira_aalborgi_PC4226IV__.RAST.CDS.591 and Brachyspira_aalborgi_PC4226IV__.RAST.CDS.2053 and Brachyspira_aalborgi_PC4226IV__.RAST.CDS.1826 and Brachyspira_aalborgi_PC4226IV__.RAST.CDS.2034 and Brachyspira_aalborgi_PC4226IV__.RAST.CDS.1509 and Brachyspira_aalborgi_PC4226IV__.RAST.CDS.1755 and Brachyspira_aalborgi_PC4226IV__.RAST.CDS.903 and unknown gene and Brachyspira_aalborgi_PC4226IV__.RAST.CDS.2055 and Brachyspira_aalborgi_PC4226IV__.RAST.CDS.588 and Brachyspira_aalborgi_PC4226IV__.RAST.CDS.1728 and Brachyspira_aalborgi_PC4226IV__.RAST.CDS.1485 and Brachyspira_aalborgi_PC4226IV__.RAST.CDS.2043 and Brachyspira_aalborgi_PC4226IV__.RAST.CDS.124 and Brachyspira_aalborgi_PC4226IV__.RAST.CDS.1092 and Brachyspira_aalborgi_PC4226IV__.RAST.CDS.325 and Brachyspira_aalborgi_PC4226IV__.RAST.CDS.1972 and Brachyspira_aalborgi_PC4226IV__.RAST.CDS.1713 and Brachyspira_aalborgi_PC4226IV__.RAST.CDS.2032 and Brachyspira_aalborgi_PC4226IV__.RAST.CDS.2050 and Brachyspira_aalborgi_PC4226IV__.RAST.CDS.2045 and Brachyspira_aalborgi_PC4226IV__.RAST.CDS.789 and Brachyspira_aalborgi_PC4226IV__.RAST.CDS.790 and Brachyspira_aalborgi_PC4226IV__.RAST.CDS.2036 and Brachyspira_aalborgi_PC4226IV__.RAST.CDS.1546 and Brachyspira_aalborgi_PC4226IV__.RAST.CDS.2027 and Brachyspira_aalborgi_PC4226IV__.RAST.CDS.680 and Brachyspira_aalborgi_PC4226IV__.RAST.CDS.334 and Brachyspira_aalborgi_PC4226IV__.RAST.CDS.2037 and Brachyspira_aalborgi_PC4226IV__.RAST.CDS.682 and Brachyspira_aalborgi_PC4226IV__.RAST.CDS.1942 and Brachyspira_aalborgi_PC4226IV__.RAST.CDS.2040 and Brachyspira_aalborgi_PC4226IV__.RAST.CDS.691 and Brachyspira_aalborgi_PC4226IV__.RAST.CDS.1302 and Brachyspira_aalborgi_PC4226IV__.RAST.CDS.1786 and Brachyspira_aalborgi_PC4226IV__.RAST.CDS.684 and Brachyspira_aalborgi_PC4226IV__.RAST.CDS.2056 and Brachyspira_aalborgi_PC4226IV__.RAST.CDS.2035 and Brachyspira_aalborgi_PC4226IV__.RAST.CDS.55 and Brachyspira_aalborgi_PC4226IV__.RAST.CDS.589.
- -> RNA transcription in the cytosol. RNA transcription, encoded by Brachyspira_aalborgi_PC4226IV__.RAST.CDS.1119 and Brachyspira_aalborgi_PC4226IV__.RAST.CDS.2057 and Brachyspira_aalborgi_PC4226IV__.RAST.CDS.675 and (Brachyspira_aalborgi_PC4226IV__.RAST.CDS.1745 or Brachyspira_aalborgi_PC4226IV__.RAST.CDS.1286) and unknown gene and Brachyspira_aalborgi_PC4226IV__.RAST.CDS.1883 and Brachyspira_aalborgi_PC4226IV__.RAST.CDS.1483 and Brachyspira_aalborgi_PC4226IV__.RAST.CDS.712 and Brachyspira_aalborgi_PC4226IV__.RAST.CDS.937 and Brachyspira_aalborgi_PC4226IV__.RAST.CDS.1482 and unknown genes and Brachyspira_aalborgi_PC4226IV__.RAST.CDS.52.
Boundary reactions, cytosol, leaves the system: 4-Hydroxy-benzyl alcohol; 5-deoxyribose; Hydroquinone; L-homocysteine.
Boundary reactions, extracellular space, both ways: meso-2,6-Diaminoheptanedioate; L-cysteate(1-); Acetate; Acetoacetate; Acetaldehyde; N-acetyl-D-glucosamine; Adenosylcobalamin; L-alanyl-L-aspartate; L-alanyl-L-glutamine; L-alanyl-L-glutamate; L-alanylglycine; L-alanyl-L-histidine; L-alanyl-L-leucine; L-alanyl-L-threonine; Arbutin; L-arginine; L-asparagine; L-aspartate; (R)-3-hydroxybutyrate; Biotin; Butyrate; butanesulfonate; calcium(2+); Cob(I)alamin; Cob(II)alamin; Cadmium; cellobiose; L-cysteinylglycine; Chloride; Carbon dioxide; Co2+; chromate; Cu2+; 2-deoxy-D-ribose; ethanesulfonate; Ethanol; Fe2+; Fe3+; Folate; D-Fructose; Fumarate; D-Galactose; galactitol; D-Glucosamine; D-glucose; L-glutamate; Glycine; Glycyl-L-asparagine; Glycyl-L-aspartate; glycine betaine; Glycerol; Gly-Cys; Glycyl-L-glutamine; Glycyl-L-glutamate; Glycylleucine; Glycyl-L-methionine; Glycylphenylalanine; Glycylproline; Glycyl-L-tyrosine; proton; Water; Bicarbonate; hexanesulfonate; Hg2+; Hypoxanthine; L-isoleucine; Isethionic acid; potassium; Lactose; L-leucine; Maltose; D-Mannose; D-Methionine; L-methionine; L-methionyl-L-alanine; L-methionine-R-sulfoxide; L-Methionine Sulfoxide; magnesium; Mn2+; D-Mannitol; 3-(n-Morpholino)Propanesulfonic Acid; Menaquinone 7; Menaquinone 8; methanesulfonate; Sodium; Nicotinate; Ammonium; O2; octadecanoate (n-C18:0); Ornithine; Lead; L-phenylalanine; Protoheme; hydrogenphosphate; (R)-Pantothenate; L-proline; Putrescine; D-ribose; Salicin; D-glucitol; Siroheme; sulfate; Spermidine; Succinate; Sucrose; sulfoacetate; Taurine; Thiamin; Trehalose; tetradecanoate (n-C14:0); L-tyrosine; L-valine; Zinc.
Boundary reactions, cytosol, both ways: Produced biomass.